External stimuli response > light > UV-A/blue light > zeitlupe-mediated photoperception > regulator protein (GIGANTEA)
Brassica oleracea, MapMan bin assignment (PLAZA 5.0)

Identifier: 26.1.2.3.2
Parent bin: External stimuli response > light > UV-A/blue light > zeitlupe-mediated photoperception

Genes assigned to this bin (1):
- BolC5t30883H
